Two-component system - Leptolyngbya sp. NIES-3755
KEGG pathway len02020
Organism: Leptolyngbya sp. NIES-3755 (Prokaryotes > Bacteria > Cyanobacteriota > Leptolyngbya)
The steps and any description are KEGG's general ones. This genome's genes are matched to them by orthology.
Class: Environmental Information Processing > Signal transduction

Two-component signal transduction systems enable bacteria to sense, respond, and adapt to changes in their environment or in their intracellular state. Each two-component system consists of a sensor protein-histidine kinase (HK) and a response regulator (RR). In the prototypical two-component pathway, the sensor HK phosphorylates its own conserved His residue in response to a signal(s) in the environment. Subsequently, the phosphoryl group of HK is transferred onto a specific Asp residue on the RR. The activated RR can then effect changes in cellular physiology, often by regulating gene expression. Two-component pathways thus often enable cells to sense and respond to stimuli by inducing changes in transcription.

## Interactions and regulation (reference wiring, genes placed by orthology)
* Key: -> activation, -| inhibition, => induced expression, =| repressed expression, --- binding, -+- dissociation, ..> indirect effect, -/- lost interaction, ... state change.
* Orthophosphate is linked to LEP3755_06100 [phoR]/LEP3755_53090 [phoR]/LEP3755_16760 [phoR] (relation type not given)
* LEP3755_06100 [phoR]/LEP3755_53090 [phoR]/LEP3755_16760 [phoR] -> LEP3755_26250 [phoB]/LEP3755_06110 [phoB]; LEP3755_14380 [phoB1] (phosphorylation)
* Copper is linked to LEP3755_09900 [cusS]/LEP3755_21630 [cusS] (relation type not given)
* Potassium cation -> LEP3755_52070 [kdpD]
* LEP3755_39570 [liaR] => LEP3755_39570 [liaR]
* Manganese is linked to LEP3755_06250 [manS] (relation type not given)
* LEP3755_06250 [manS] -> LEP3755_38970 [manR] (phosphorylation)
* LEP3755_58590 [nblS] -> LEP3755_05870 [nblR] (phosphorylation)
* LEP3755_19730 [sasA] -> LEP3755_61120 [rpaA] (phosphorylation)
* LEP3755_09910 [pilJ]/LEP3755_07940 [pilJ] -> LEP3755_07900 [pilG]; LEP3755_07910 [pilH]/LEP3755_51820 [pilH] (phosphorylation)
* the complex of LEP3755_08170 [cheA] + LEP3755_08190 [mcp] + LEP3755_08180 [cheW]/LEP3755_07920 [cheW] -> LEP3755_08280 [cheY]; LEP3755_01060 [cheB] group (LEP3755_01060 [cheB], LEP3755_08200 [cheB], LEP3755_18940 [cheB], LEP3755_60850 [cheB], LEP3755_01070 [cheBR], LEP3755_60860 [cheBR]) (phosphorylation)
* LEP3755_01060 [cheB] group -| LEP3755_08190 [mcp] (demethylation)
* LEP3755_08210 [cheR] group (LEP3755_08210 [cheR], LEP3755_18930 [cheR], LEP3755_01070 [cheBR], LEP3755_60860 [cheBR]) -> LEP3755_08190 [mcp] (methylation)
* the complex of LEP3755_03170 [pixI] group (LEP3755_03170 [pixI], LEP3755_56600 [pixI], LEP3755_09940 [pixI], LEP3755_18400 [pixI]) + LEP3755_09930 [pixJ] group (LEP3755_09930 [pixJ], LEP3755_10710 [pixJ], LEP3755_56590 [pixJ], LEP3755_18390 [pixJ], LEP3755_03160 [pixJ]) + LEP3755_03150 [pixL]/LEP3755_56550 [pixL]/LEP3755_09920 [pixL] -> LEP3755_03190 [pixG] group (LEP3755_03190 [pixG], LEP3755_56630 [pixG], LEP3755_09960 [pixG], LEP3755_18420 [pixG]); LEP3755_03180 [pixH] group (LEP3755_03180 [pixH], LEP3755_56610 [pixH], LEP3755_09950 [pixH], LEP3755_18410 [pixH]) (phosphorylation)
* the complex of LEP3755_60430 [wspA]/LEP3755_04800 [wspA] + LEP3755_60450 [wspB] group (LEP3755_60450 [wspB], LEP3755_04780 [wspB], LEP3755_60420 [wspD], LEP3755_04810 [wspD]) + LEP3755_60410 [wspE]/LEP3755_04820 [wspE] -> LEP3755_60400 [wspF]/LEP3755_04830 [wspF] (phosphorylation)
* LEP3755_60400 [wspF]/LEP3755_04830 [wspF] -| LEP3755_60430 [wspA]/LEP3755_04800 [wspA] (demethylation)
* LEP3755_61330 [cph1] -> LEP3755_61320 [rcp1]/LEP3755_61340 [rcp1] (phosphorylation)
* LEP3755_60440 [wspC]/LEP3755_04790 [wspC] -> LEP3755_60430 [wspA]/LEP3755_04800 [wspA] (methylation)
* LEP3755_02330 [divK]/LEP3755_51280 [divK] -| LEP3755_61350 [cckA] (indirect effect)

## Genes
* LEP3755_06100: ATPase, histidine kinase-, DNA gyrase B-, and HSP90-like domain protein [K07636; EC 2.7.13.3]
* LEP3755_53090: ATPase, histidine kinase-, DNA gyrase B-, and HSP90-like domain protein [K07636; EC 2.7.13.3]
* LEP3755_16760: two-component sensor histidine kinase [K07636; EC 2.7.13.3]
* LEP3755_26250: winged helix family two component transcriptional regulator [K07657]
* LEP3755_06110: response regulator receiver domain protein [K07657]
* LEP3755_14380: two component transcriptional regulator [K07658]
* LEP3755_40100: periplasmic phosphate binding protein [K02040]
* LEP3755_48820: phosphate ABC transporter, periplasmic phosphate-binding protein [K02040]
* LEP3755_27550: phosphate ABC transporter substrate-binding protein [K02040]
* LEP3755_08400: periplasmic phosphate-binding protein of phosphate ABC transporter [K02040]
* LEP3755_08410: periplasmic phosphate-binding protein of phosphate ABC transporter [K02040]
* LEP3755_61500: periplasmic serine proteinase [K04771; EC 3.4.21.107]
* LEP3755_45620: serine proteinase [K04771; EC 3.4.21.107]
* LEP3755_44030: RND family efflux transporter MFP subunit [K07799]
* LEP3755_09900: integral membrane sensor signal transduction histidine kinase [K07644; EC 2.7.13.3]
* LEP3755_21630: integral membrane sensor signal transduction histidine kinase [K07644; EC 2.7.13.3]
* LEP3755_52070: osmosensitive K channel His kinase sensor [K07646; EC 2.7.13.3]
* LEP3755_52030: potassium-transporting ATPase subunit A [K01546]
* LEP3755_52040: potassium-transporting ATPase subunit B [K01547; EC 7.2.2.6]
* LEP3755_52060: P-type ATPase, high-affinity potassium transport system, C chain [K01548]
* LEP3755_39190: cytochrome oxidase assembly protein [K02259; EC 1.17.99.9]
* LEP3755_45400: multi-sensor signal transduction histidine kinase [K07652; EC 2.7.13.3]
* LEP3755_03970: chromosomal replication initiator protein DnaA [K02313]
* LEP3755_06250: integral membrane sensor signal transduction histidine kinase [K11520; EC 2.7.13.3]
* LEP3755_38970: two component transcriptional regulator [K11521]
* LEP3755_58590: multi-sensor signal transduction histidine kinase [K07769; EC 2.7.13.3]
* LEP3755_05870: two component transcriptional regulator, winged helix family [K11332]
* LEP3755_19730: adaptive-response sensory kinase [K08479; EC 2.7.13.3]
* LEP3755_61120: winged helix family two component transcriptional regulator [K10697]
* LEP3755_40980: two component transcriptional regulator [K11329]
* LEP3755_15400: hypothetical protein [K14205; EC 2.3.2.3]
* LEP3755_56150: peptidase M15D, vanX D-ala-D-ala dipeptidase [K08641; EC 3.4.13.22]
* LEP3755_00070: peptidase M15D vanX D-ala-D-ala dipeptidase [K08641; EC 3.4.13.22]
* LEP3755_55630: peptidase M15B and M15C DD-carboxypeptidase VanY/endolysin [K07260; EC 3.4.17.14]
* LEP3755_13920: hypothetical protein [K18353]
* LEP3755_41110: malate dehydrogenase [K00027; EC 1.1.1.38]
* LEP3755_14940: fatty acid desaturase [K10255; EC 1.14.19.23, 1.14.19.45]
* LEP3755_20660: two-component response regulator, CheY subfamily [K07694]
* LEP3755_39570: LuxR family transcriptional regulator [K11618]
* LEP3755_13520: nitrogen regulatory protein P-II [K04751]
* LEP3755_26670: glutamine synthetase catalytic region [K01915; EC 6.3.1.2]
* LEP3755_00530: L-glutamine synthetase [K01915; EC 6.3.1.2]
* LEP3755_45570: glutamine synthetase [K01915; EC 6.3.1.2]
* LEP3755_28840: glutamine synthetase, type III [K01915; EC 6.3.1.2]
* LEP3755_39030: general secretion pathway protein H [K02650]
* LEP3755_08210: CheR methyltransferase, SAM binding domain [K00575; EC 2.1.1.80]
* LEP3755_18930: chemotaxis protein CheR [K00575; EC 2.1.1.80]
* LEP3755_01070: signal transduction histidine kinase with CheB and CheR activity [K13924; EC 2.1.1.80, 3.1.1.61]
* LEP3755_60860: chemotaxis protein CheR [K13924; EC 2.1.1.80, 3.1.1.61]
* LEP3755_08190: methyl-accepting chemotaxis protein signaling domain protein [K03406]
* LEP3755_08180: hypothetical protein [K03408]
* LEP3755_07920: CheW protein [K03408]
* LEP3755_08170: CheW-like domain protein [K03407; EC 2.7.13.3]
* LEP3755_08280: two-component response regulator [K03413]
* LEP3755_01060: CheB methylesterase [K03412; EC 3.1.1.61, 3.5.1.44]
* LEP3755_08200: protein-glutamate methylesterase CheB [K03412; EC 3.1.1.61, 3.5.1.44]
* LEP3755_18940: CheB methylesterase [K03412; EC 3.1.1.61, 3.5.1.44]
* LEP3755_60850: chemotaxis protein CheB [K03412; EC 3.1.1.61, 3.5.1.44]
* LEP3755_09910: methyl-accepting chemotaxis protein [K02660]
* LEP3755_07940: methyl-accepting chemotaxis sensory transducer [K02660]
* LEP3755_07900: response regulator receiver protein [K02657]
* LEP3755_07910: putative chemotaxis protein [K02658]
* LEP3755_51820: response regulator receiver protein [K02658]
* LEP3755_09930: methyl-accepting chemotaxis sensory transducer with phytochrome sensor [K11525]
* LEP3755_10710: methyl-accepting chemotaxis sensory transducer with phytochrome sensor [K11525]
* LEP3755_56590: putative GAF sensor protein [K11525]
* LEP3755_18390: methyl-accepting chemotaxis sensory transducer with phytochrome sensor [K11525]
* LEP3755_03160: methyl-accepting chemotaxis sensory transducer with phytochrome sensor [K11525]
* LEP3755_03170: hypothetical protein [K11524]
* LEP3755_56600: CheW protein [K11524]
* LEP3755_09940: hypothetical protein [K11524]
* LEP3755_18400: hypothetical protein [K11524]
* LEP3755_03150: response regulator receiver domain protein [K11526]
* LEP3755_56550: CheA-like two-component hybrid sensor and regulator [K11526]
* LEP3755_09920: CheA signal transduction histidine kinase [K11526]
* LEP3755_03190: response regulator receiver domain protein [K11522]
* LEP3755_56630: two component response regulator [K11522]
* LEP3755_09960: response regulator receiver domain protein [K11522]
* LEP3755_18420: response regulator receiver domain protein [K11522]
* LEP3755_03180: two-component response regulator, CheY subfamily [K11523]
* LEP3755_56610: response regulator receiver protein [K11523]
* LEP3755_09950: response regulator receiver protein [K11523]
* LEP3755_18410: hypothetical protein [K11523]
* LEP3755_60440: TPR repeat-containing CheR-type MCP methyltransferase [K13486]
* LEP3755_04790: methylase of chemotaxis methyl-accepting protein [K13486]
* LEP3755_60430: methyl-accepting chemotaxis sensory transducer [K13487]
* LEP3755_04800: methyl-accepting chemotaxis sensory transducer [K13487]
* LEP3755_60450: putative CheW protein [K13488]
* LEP3755_04780: CheW protein [K13488]
* LEP3755_60420: putative CheW protein [K13489]
* LEP3755_04810: putative CheW protein [K13489]
* LEP3755_60410: CheA signal transduction histidine kinase [K13490]
* LEP3755_04820: CheA signal transduction histidine kinase [K13490]
* LEP3755_60400: response regulator receiver modulated CheB methylesterase [K13491; EC 3.1.1.61]
* LEP3755_04830: response regulator receiver modulated CheB methylesterase [K13491; EC 3.1.1.61]
* LEP3755_61330: multi-sensor signal transduction histidine kinase [K11354; EC 2.7.13.3]
* LEP3755_61320: response regulator receiver protein [K11355]
* LEP3755_61340: response regulator receiver protein [K11355]
* LEP3755_02330: hypothetical protein [K11443]
* LEP3755_51280: response regulator receiver protein DevR [K11443]
* LEP3755_61350: multi-sensor hybrid histidine kinase [K13587; EC 2.7.13.3]
* LEP3755_19970: transcriptional regulator, Crp/Fnr family [K10914]
* LEP3755_27170: cyclic nucleotide-binding protein [K10914]
* LEP3755_40470: cyclic nucleotide-binding protein [K10914]
* LEP3755_36360: glutaminase superfamily protein [K01425; EC 3.5.1.2]
* LEP3755_06260: glutaminase [K01425; EC 3.5.1.2]
* LEP3755_49700: ATPase, histidine kinase-, DNA gyrase B-, and HSP90-like domain protein [K11356; EC 2.7.13.3]
* LEP3755_58790: hypothetical protein [K12340]
* LEP3755_07260: hypothetical protein [K01991]
* LEP3755_21110: polysaccharide biosynthesis/export protein [K01991]
* LEP3755_05930: polysaccharide biosynthesis/export protein [K01991]
* LEP3755_44080: polysaccharide biosynthesis/export protein [K01991]
* LEP3755_20590: polysaccharide export protein [K01991]
* LEP3755_53220: polysaccharide export protein [K01991]
* LEP3755_45200: similar to polysaccharide export outer membrane protein [K01991]
* LEP3755_39920: protein tyrosine phosphatase [K25307; EC 3.1.3.48]
* LEP3755_31490: Glycosyl transferase WecB [K01791; EC 5.1.3.14]
* LEP3755_47140: putative endoglucanase [K01179; EC 3.2.1.4]
* LEP3755_00740: putative glycoside hydrolase [K01179; EC 3.2.1.4]
* LEP3755_40970: putative cellulase [K01179; EC 3.2.1.4]
* LEP3755_10260: response regulator receiver protein [K20974; EC 2.7.13.3]
